Phytohormone action > brassinosteroid
Glycine max, MapMan bin assignment (MapMan store resource 533)

Identifier: 11.3
Parent bin: Phytohormone action
Child terms with annotated genes: Phytohormone action > brassinosteroid > biosynthesis (19); Phytohormone action > brassinosteroid > perception and signal transduction (63); Phytohormone action > brassinosteroid > conjugation and degradation (6)

Phytohormone action > brassinosteroid > biosynthesis (19):
LOC100802498, LOC100797871, LOC100789515, LOC100775886, LOC100781291, LOC100789842, glyma.01g170000, LOC100818004, LOC100797868, LOC102660829, CYP90A15, LOC100800210, LOC100782687, LOC100785414, LOC100818290, LOC100812489, LOC100805958, LOC100799030, LOC100779967

Phytohormone action > brassinosteroid > perception and signal transduction (63):
BEHL1 BES1-1 BES1-10 BES1-11 BES1-12 BES1-4 BES1-6 BES1-8 BES1-9 BIN2 BRI1A BRI1B BRL1A BRL1B BRL2A BRL2B BZL2 BZL3 glyma.01g107900 glyma.07g099100 glyma.11g134000 glyma.u010500 LOC100305355 LOC100306284 LOC100776048
LOC100778908 LOC100779448 LOC100779909 LOC100781311 LOC100781583 LOC100783860 LOC100784967 LOC100788319 LOC100788485 LOC100789884 LOC100790406 LOC100792373 LOC100793576 LOC100795258 LOC100795358 LOC100797107 LOC100799260 LOC100799577 LOC100799582 LOC100800522 LOC100801433 LOC100802451 LOC100804180 LOC100804210 LOC100804531
LOC100804708 LOC100805538 LOC100805790 LOC100806839 LOC100808907 LOC100809465 LOC100810924 LOC100811295 LOC100813918 LOC100814477 LOC100819210 LOC732542 SERK1

Phytohormone action > brassinosteroid > conjugation and degradation (6):
LOC100775843, LOC100779295, LOC100780027, LOC100786200, LOC100803347, LOC100807092
